EMBL GEMs Photobacterium proteolyticum 13 12: Nitrogen metabolism
Organism: Photobacterium proteolyticum 13 12
16 reactions and 22 genes.
The model file names no subsystems; reactions are grouped by the subsystem or pathway that their identifiers have in BiGG, VMH, KEGG or MetaCyc, so a group may be only a fragment of its pathway.

reaction | equation | compartment | EC | gene rule | PMID
4-(2-Aminoethyl)-1,2-benzenediol:oxygen oxidoreductase(deaminating)(flavin-containing) | Dopamine + H2O + O2 -> 3,4-Dihydroxyphenylacetaldehyde + Hydrogen peroxide + Ammonium | periplasm | 1.4.99.4 | - | -
Allantoinase | Allantoin + H2O -> Allantoate + H+ | cytosol | 3.5.2.5 | WP_075766406.1 | -
Carbamate kinase | ATP + CO2 + Ammonium <-> ADP + Carbamoyl phosphate + 2 H+ | cytosol | 2.7.2.2 | WP_075765135.1 or WP_075767080.1 | -
GLYCL 2 | CO2 + 5,10-Methylenetetrahydrofolate + NADH + Ammonium -> Glycine + NAD+ + 5,6,7,8-Tetrahydrofolate | cytosol | 2.1.2.10 | WP_075766965.1 or WP_075767614.1 | -
NADH:flavorubredoxin oxidoreductase | H+ + NADH + 2 Nitric oxide -> H2O + Nitrous oxide + NAD+ | cytosol | 1.7.1.14 | WP_075764744.1 and WP_075764746.1 | -
Nitrous oxide reductase (nadh) | H+ + Nitrous oxide + NADH -> H2O + NAD+ + Nitrogen | cytosol | 1.7.99.6 | WP_075764857.1 | -
Nitrate reductase (Ubiquinol-8) | Ubiquinol-8 [cytosol] + Nitrate [periplasm] -> Ubiquinone-8 [cytosol] + H2O [periplasm] + Nitrite [periplasm] | several | - | (WP_075766820.1 and WP_075766823.1 and WP_083652045.1) or (WP_075766820.1 and WP_075766821.1 and WP_075766822.1 and WP_075766823.1 and WP_083652045.1) | -
Nitrite Reductase (Ubiquinole-8, periplasm) | 3 Ubiquinol-8 [cytosol] + 2 H+ [periplasm] + Nitrite [periplasm] -> 3 Ubiquinone-8 [cytosol] + 2 H2O [periplasm] + Ammonium [periplasm] | several | - | WP_075763301.1 and WP_075763302.1 and WP_075763303.1 and WP_075763304.1 | -
Nitrite Reductase (Menaquinole-8, periplasm) | 3 Menaquinol 8 [cytosol] + 2 H+ [periplasm] + Nitrite [periplasm] -> 3 Menaquinone 8 [cytosol] + 2 H2O [periplasm] + Ammonium [periplasm] | several | - | WP_075763301.1 and WP_075763302.1 and WP_075763303.1 and WP_075763304.1 | -
Nitrate reductase (Menaquinol-8) (periplasm) | Menaquinol 8 [cytosol] + Nitrate [periplasm] -> Menaquinone 8 [cytosol] + H2O [periplasm] + Nitrite [periplasm] | several | 1.7.99.4 | WP_075766820.1 and WP_075766823.1 and WP_083652045.1 | -
Nitric oxide dioxygenase | NADH + 2 Nitric oxide + 2 O2 -> H+ + NAD+ + 2 Nitrate | cytosol | 1.14.12.17 | WP_075767864.1 | -
Ferredoxin-nitrate reductase | 2 H+ + Nitrate + 2 Reduced ferredoxin -> H2O + Nitrite + 2 Oxidized ferredoxin | cytosol | 1.7.7.2 | WP_075768443.1 | -
Nitrate reductase (Cytochrome c) periplasmic | 4 H+ [cytosol] + Nitrate [cytosol] + 2 Ferrocytochrome C [cytosol] -> H2O [cytosol] + Nitrite [cytosol] + 2 H+ [periplasm] + 2 Ferricytochrome c [cytosol] | several | - | - | -
Nitric oxide dioxygenase | NADPH + 2 Nitric oxide + 2 O2 -> H+ + NADP+ + 2 Nitrate | cytosol | 1.14.12.17 | WP_075767864.1 | -
Nitric Oxide reductase (cytochrome b) periplasmic | Menaquinol 8 [cytosol] + 2 Nitric oxide [periplasm] -> Menaquinone 8 [cytosol] + H2O [periplasm] + Nitrous oxide [periplasm] | several | - | WP_075762658.1 | -
Ureidoglycolate hydrolase | 2 H+ + H2O + (-)-Ureidoglycolate -> CO2 + Glyoxylate + 2 Ammonium | cytosol | 3.5.3.19 | WP_075762429.1 or WP_075766403.1 | -